Biotin metabolism - Anabaena cylindrica
KEGG pathway acy00780
Organism: Anabaena cylindrica (Prokaryotes > Bacteria > Cyanobacteriota > Anabaena)
The steps and any description are KEGG's general ones. This genome's genes are matched to them by orthology.
Class: Metabolism > Metabolism of cofactors and vitamins

[Biotin biosynthesis, BioU pathway, pimeloyl-ACP/CoA => biotin (module M00950, complete in this genome)]
Step 1: Pimeloyl-[acyl-carrier protein] => 8-Amino-7-oxononanoate. Pimeloyl-[acyl-carrier protein] + L-Alanine <=> 8-Amino-7-oxononanoate + Acyl-carrier protein + CO2 (R10124, EC 2.3.1.47). Catalysed by 8-amino-7-oxononanoate synthase: Anacy_4435.
Step 2: New starting compound: Pimeloyl-CoA => 8-Amino-7-oxononanoate. Pimeloyl-CoA + L-Alanine <=> 8-Amino-7-oxononanoate + CoA + CO2 (R03210, EC 2.3.1.47). Catalysed by 8-amino-7-oxononanoate synthase: Anacy_4435.
Step 3: 8-Amino-7-oxononanoate => 8-Amino-7-(carboxyamino)nonanoate. 8-Amino-7-oxononanoate + Protein lysine + CO2 <=> 8-Amino-7-(carboxyamino)nonanoate + [Protein]-(S)-2-amino-6-oxohexanoate (R12935, EC 2.6.1.121). Catalysed by 8-amino-7-oxononanoate carboxylating dehydrogenase: Anacy_4347.
Step 4: 8-Amino-7-(carboxyamino)nonanoate => Dethiobiotin. 8-Amino-7-(carboxyamino)nonanoate + ATP <=> Dethiobiotin + ADP + Orthophosphate (R12934, EC 6.3.3.3). Catalysed by dethiobiotin synthetase: Anacy_4577.
Step 5: Dethiobiotin => Biotin. Dethiobiotin + Sulfur donor + 2 S-Adenosyl-L-methionine + 2 e- + 2 H+ <=> Biotin + 2 L-Methionine + 2 5'-Deoxyadenosine (R01078, EC 2.8.1.6). Catalysed by biotin synthase: Anacy_3353.

[Pimeloyl-ACP biosynthesis, BioC-BioH pathway, malonyl-ACP => pimeloyl-ACP (module M00572, partly present)]
Step 1: Malonyl-[acyl-carrier protein] => Malonyl-[acp] methyl ester. Reaction R09543. No gene is listed for this step.
Step 2: Malonyl-[acp] methyl ester => 3-Ketoglutaryl-[acp] methyl ester. Malonyl-[acp] methyl ester + Malonyl-[acyl-carrier protein] <=> 3-Ketoglutaryl-[acp] methyl ester + CO2 + Acyl-carrier protein (R10115, EC 2.3.1.179). Catalysed by 3-oxoacyl-[acyl-carrier-protein] synthase II: Anacy_4171, Anacy_2581, Anacy_1306.
Step 3: 3-Ketoglutaryl-[acp] methyl ester => 3-Hydroxyglutaryl-[acp] methyl ester. 3-Ketoglutaryl-[acp] methyl ester + NADPH + H+ <=> 3-Hydroxyglutaryl-[acp] methyl ester + NADP+ (R10116, EC 1.1.1.100). Catalysed by 3-oxoacyl-[acyl-carrier protein] reductase: Anacy_1150, Anacy_4756.
Step 4: 3-Hydroxyglutaryl-[acp] methyl ester => Enoylglutaryl-[acp] methyl ester. 3-Hydroxyglutaryl-[acp] methyl ester <=> Enoylglutaryl-[acp] methyl ester + H2O (R10117, EC 4.2.1.59). Catalysed by 3-hydroxyacyl-[acyl-carrier-protein] dehydratase: Anacy_3966.
Step 5: Enoylglutaryl-[acp] methyl ester => Glutaryl-[acp] methyl ester. Enoylglutaryl-[acp] methyl ester + NADPH + H+ <=> Glutaryl-[acp] methyl ester + NADP+ (R10118, EC 1.3.1.10). Catalysed by enoyl-[acyl-carrier protein] reductase I: Anacy_2573.
Step 6: Glutaryl-[acp] methyl ester => 3-Ketopimeloyl-[acp] methyl ester. Glutaryl-[acp] methyl ester + Malonyl-[acyl-carrier protein] <=> 3-Ketopimeloyl-[acp] methyl ester + CO2 + Acyl-carrier protein (R10119, EC 2.3.1.179). Catalysed by 3-oxoacyl-[acyl-carrier-protein] synthase II: Anacy_4171, Anacy_2581, Anacy_1306.
Step 7: 3-Ketopimeloyl-[acp] methyl ester => 3-Hydroxypimeloyl-[acp] methyl ester. 3-Ketopimeloyl-[acp] methyl ester + NADPH + H+ <=> 3-Hydroxypimeloyl-[acp] methyl ester + NADP+ (R10120, EC 1.1.1.100). Catalysed by 3-oxoacyl-[acyl-carrier protein] reductase: Anacy_1150, Anacy_4756.
Step 8: 3-Hydroxypimeloyl-[acp] methyl ester => Enoylpimeloyl-[acp] methyl ester. 3-Hydroxypimeloyl-[acp] methyl ester <=> Enoylpimeloyl-[acp] methyl ester + H2O (R10121, EC 4.2.1.59). Catalysed by 3-hydroxyacyl-[acyl-carrier-protein] dehydratase: Anacy_3966.
Step 9: Enoylpimeloyl-[acp] methyl ester => Pimeloyl-[acyl-carrier protein] methyl ester. Enoylpimeloyl-[acp] methyl ester + NADPH + H+ <=> Pimeloyl-[acyl-carrier protein] methyl ester + NADP+ (R10122, EC 1.3.1.10). Catalysed by enoyl-[acyl-carrier protein] reductase I: Anacy_2573.
Step 10: Pimeloyl-[acyl-carrier protein] methyl ester => Pimeloyl-[acyl-carrier protein]. Reaction R09725. No gene is listed for this step.

[Further reactions]
7,8-Diaminononanoate => Dethiobiotin. ATP + 7,8-Diaminononanoate + CO2 <=> ADP + Orthophosphate + Dethiobiotin (R03182, EC 6.3.3.3). Catalysed by dethiobiotin synthetase: Anacy_4577.
Biotin => Biotinyl-5'-AMP. ATP + Biotin <=> Diphosphate + Biotinyl-5'-AMP (R01074, EC 6.3.4.15). Catalysed by BirA family transcriptional regulator, biotin operon repressor / biotin---[acetyl-CoA-carboxylase] ligase: Anacy_1812.
Biotinyl-5'-AMP => Holo-[carboxylase]. Biotinyl-5'-AMP + Apo-[carboxylase] <=> AMP + Holo-[carboxylase] (R05145, EC 6.3.4.15). Catalysed by BirA family transcriptional regulator, biotin operon repressor / biotin---[acetyl-CoA-carboxylase] ligase: Anacy_1812.

[Modules complete in this genome]
Biotin biosynthesis, BioU pathway, pimeloyl-ACP/CoA => biotin (M00950)
